Pentose phosphate pathway in Anopheles farauti

Class: Carbohydrate degradation. Proteins placed by automatic annotation (unreviewed entries).

Sub-pathway: D-glyceraldehyde 3-phosphate and beta-D-fructose 6-phosphate from D-ribose 5-phosphate and D-xylulose 5-phosphate (non-oxidative stage)
Step 2 of 3: transaldolase (EC 2.2.1.2). Genes: AFAF008416 (A0A182QEB1)
  D-sedoheptulose 7-phosphate + D-glyceraldehyde 3-phosphate = D-erythrose 4-phosphate + beta-D-fructose 6-phosphate [RHEA:17053]

Sub-pathway: D-ribulose 5-phosphate from D-glucose 6-phosphate (oxidative stage)
Step 1 of 3: glucose-6-phosphate dehydrogenase (NADP(+)) (EC 1.1.1.49); glucose-6-phosphate dehydrogenase [NAD(P)(+)] (EC 1.1.1.363). Genes: AFAF008422 (A0A182QEB5)
  D-glucose 6-phosphate + NADP(+) = 6-phospho-D-glucono-1,5-lactone + NADPH + H(+) [RHEA:15841]
Step 2 of 3: 6-phosphogluconolactonase (EC 3.1.1.31). Genes: AFAF011869 (A0A182QK43)
  6-phospho-D-glucono-1,5-lactone + H2O = 6-phospho-D-gluconate + H(+) [RHEA:12556]
Step 3 of 3: phosphogluconate dehydrogenase (NADP(+)-dependent, decarboxylating) (EC 1.1.1.44). Genes: AFAF015500 (A0A182QRN6)
  6-phospho-D-gluconate + NADP(+) = D-ribulose 5-phosphate + CO2 + NADPH [RHEA:10116]

Not placed at a step:
Other members. Genes: AFAF001016 (A0A182Q157)
